# RNA biosynthesis > transcriptional regulation > MYB  transcription factor superfamily

Organism: Lupinus albus
Source: MapMan bin assignment (PLAZA 5.0)

RNA biosynthesis > transcriptional regulation > MYB  transcription factor superfamily > transcription factor (MYB) (194):
Lalb_Chr15g0081341, Lalb_Chr09g0321121, Lalb_Chr24g0401201, Lalb_Chr20g0108051, Lalb_Chr06g0175241, Lalb_Chr10g0097161, Lalb_Chr06g0174151, Lalb_Chr04g0261471, Lalb_Chr03g0029101, Lalb_Chr23g0270561, Lalb_Chr06g0167141, Lalb_Chr11g0065421, Lalb_Chr16g0379011, Lalb_Chr18g0046801, Lalb_Chr15g0077791, Lalb_Chr09g0328491, Lalb_Chr03g0033841, Lalb_Chr15g0082811, Lalb_Chr09g0329201, Lalb_Chr15g0077861, Lalb_Chr16g0385761, Lalb_Chr21g0317621, Lalb_Chr08g0237741, Lalb_Chr14g0368401, Lalb_Chr22g0358441,
Lalb_Chr10g0103301, Lalb_Chr19g0132831, Lalb_Chr11g0062501, Lalb_Chr21g0311821, Lalb_Chr01g0018671, Lalb_Chr16g0390251, Lalb_Chr02g0146701, Lalb_Chr02g0150731, Lalb_Chr12g0200751, Lalb_Chr20g0120981, Lalb_Chr19g0139171, Lalb_Chr02g0149071, Lalb_Chr04g0263461, Lalb_Chr22g0355871, Lalb_Chr11g0066341, Lalb_Chr14g0372111, Lalb_Chr05g0221421, Lalb_Chr17g0346561, Lalb_Chr12g0202741, Lalb_Chr17g0340501, Lalb_Chr06g0168891, Lalb_Chr22g0351891, Lalb_Chr03g0032571, Lalb_Chr02g0141011, Lalb_Chr19g0138091,
Lalb_Chr12g0199231, Lalb_Chr05g0220311, Lalb_Chr02g0159391, Lalb_Chr03g0029061, Lalb_Chr19g0124951, Lalb_Chr12g0201631, Lalb_Chr07g0178041, Lalb_Chr21g0309991, Lalb_Chr19g0130881, Lalb_Chr23g0272751, Lalb_Chr23g0269491, Lalb_Chr23g0267321, Lalb_Chr21g0319551, Lalb_Chr23g0267681, Lalb_Chr02g0160431, Lalb_Chr01g0022811, Lalb_Chr06g0174441, Lalb_Chr20g0108581, Lalb_Chr14g0362431, Lalb_Chr05g0215881, Lalb_Chr12g0196851, Lalb_Chr25g0284771, Lalb_Chr16g0385751, Lalb_Chr16g0377051, Lalb_Chr03g0038161,
Lalb_Chr05g0214621, Lalb_Chr06g0166791, Lalb_Chr09g0329241, Lalb_Chr25g0284311, Lalb_Chr09g0323771, Lalb_Chr06g0166401, Lalb_Chr18g0050061, Lalb_Chr19g0131931, Lalb_Chr14g0367941, Lalb_Chr07g0182941, Lalb_Chr21g0312531, Lalb_Chr02g0146961, Lalb_Chr15g0089051, Lalb_Chr09g0324481, Lalb_Chr24g0396461, Lalb_Chr18g0050421, Lalb_Chr08g0238341, Lalb_Chr14g0364931, Lalb_Chr03g0026861, Lalb_Chr14g0366551, Lalb_Chr24g0394851, Lalb_Chr24g0393231, Lalb_Chr02g0159231, Lalb_Chr08g0235751, Lalb_Chr22g0349561,
Lalb_Chr21g0309691, Lalb_Chr20g0115271, Lalb_Chr09g0320131, Lalb_Chr01g0005461, Lalb_Chr19g0125311, Lalb_Chr20g0122341, Lalb_Chr21g0317301, Lalb_Chr23g0273261, Lalb_Chr05g0213451, Lalb_Chr06g0166011, Lalb_Chr17g0342781, Lalb_Chr06g0175621, Lalb_Chr01g0003391, Lalb_Chr01g0009301, Lalb_Chr19g0137001, Lalb_Chr02g0157491, Lalb_Chr11g0061241, Lalb_Chr20g0110021, Lalb_Chr23g0266931, Lalb_Chr15g0084931, Lalb_Chr06g0167241, Lalb_Chr02g0150111, Lalb_Chr08g0242061, Lalb_Chr06g0175891, Lalb_Chr01g0009451,
Lalb_Chr18g0053461, Lalb_Chr05g0222451, Lalb_Chr06g0175361, Lalb_Chr13g0303261, Lalb_Chr11g0064381, Lalb_Chr03g0036921, Lalb_Chr09g0323401, Lalb_Chr21g0312031, Lalb_Chr02g0146281, Lalb_Chr06g0161111, Lalb_Chr14g0372721, Lalb_Chr13g0291321, Lalb_Chr17g0346111, Lalb_Chr02g0147461, Lalb_Chr02g0147231, Lalb_Chr01g0007551, Lalb_Chr17g0346841, Lalb_Chr21g0318621, Lalb_Chr02g0141001, Lalb_Chr14g0365001, Lalb_Chr02g0159191, Lalb_Chr03g0037211, Lalb_Chr24g0394251, Lalb_Chr23g0271281, Lalb_Chr21g0305011,
Lalb_Chr03g0042251, Lalb_Chr07g0182171, Lalb_Chr03g0029071, Lalb_Chr15g0078341, Lalb_Chr09g0327251, Lalb_Chr10g0105181, Lalb_Chr21g0318651, Lalb_Chr01g0017101, Lalb_Chr21g0308851, Lalb_Chr06g0161101, Lalb_Chr10g0104331, Lalb_Chr04g0251291, Lalb_Chr19g0133381, Lalb_Chr04g0262071, Lalb_Chr18g0058511, Lalb_Chr04g0263451, Lalb_Chr09g0331071, Lalb_Chr16g0381221, Lalb_Chr21g0318801, Lalb_Chr24g0402651, Lalb_Chr10g0100691, Lalb_Chr12g0201851, Lalb_Chr14g0374481, Lalb_Chr05g0223481, Lalb_Chr08g0236061,
Lalb_Chr08g0235621, Lalb_Chr05g0224541, Lalb_Chr03g0032791, Lalb_Chr13g0300361, Lalb_Chr03g0027641, Lalb_Chr13g0297751, Lalb_Chr02g0159451, Lalb_Chr04g0256211, Lalb_Chr04g0256811, Lalb_Chr10g0098091, Lalb_Chr03g0034061, Lalb_Chr01g0001831, Lalb_Chr19g0125321, Lalb_Chr07g0180271, Lalb_Chr03g0031621, Lalb_Chr03g0025111, Lalb_Chr13g0297681, Lalb_Chr08g0245681, Lalb_Chr21g0318631

RNA biosynthesis > transcriptional regulation > MYB  transcription factor superfamily > transcription factor (MYB-related) (61):
Lalb_Chr00c34g0408421, Lalb_Chr00c34g0408561, Lalb_Chr01g0002511, Lalb_Chr01g0022921, Lalb_Chr02g0146191, Lalb_Chr02g0147091, Lalb_Chr03g0024861, Lalb_Chr03g0043031, Lalb_Chr04g0258781, Lalb_Chr05g0211601, Lalb_Chr05g0212751, Lalb_Chr05g0217371, Lalb_Chr05g0221131, Lalb_Chr06g0166321, Lalb_Chr07g0182461, Lalb_Chr07g0184551, Lalb_Chr08g0242551, Lalb_Chr09g0320681, Lalb_Chr09g0322291, Lalb_Chr09g0322371, Lalb_Chr09g0326611, Lalb_Chr09g0329971, Lalb_Chr09g0333141, Lalb_Chr09g0335111, Lalb_Chr09g0335121,
Lalb_Chr10g0095501, Lalb_Chr10g0103241, Lalb_Chr11g0062301, Lalb_Chr11g0064951, Lalb_Chr12g0201271, Lalb_Chr12g0203221, Lalb_Chr12g0203431, Lalb_Chr13g0298041, Lalb_Chr13g0302321, Lalb_Chr14g0365661, Lalb_Chr14g0373031, Lalb_Chr14g0375341, Lalb_Chr15g0084321, Lalb_Chr15g0087601, Lalb_Chr16g0386601, Lalb_Chr16g0390931, Lalb_Chr16g0391251, Lalb_Chr16g0392471, Lalb_Chr17g0338351, Lalb_Chr17g0344971, Lalb_Chr17g0346331, Lalb_Chr17g0346581, Lalb_Chr18g0050751, Lalb_Chr18g0053171, Lalb_Chr19g0138661,
Lalb_Chr21g0309111, Lalb_Chr22g0349721, Lalb_Chr22g0353751, Lalb_Chr22g0354741, Lalb_Chr22g0357731, Lalb_Chr22g0358531, Lalb_Chr22g0361061, Lalb_Chr23g0266591, Lalb_Chr23g0270031, Lalb_Chr24g0398451, Lalb_Chr24g0398951

RNA biosynthesis > transcriptional regulation > MYB  transcription factor superfamily > transcription factor (GARP) (59):
Lalb_Chr16g0385771 Lalb_Chr14g0367131 Lalb_Chr05g0215791 Lalb_Chr02g0152691 Lalb_Chr21g0306891 Lalb_Chr14g0365191 Lalb_Chr05g0215541 Lalb_Chr02g0143371 Lalb_Chr20g0119711 Lalb_Chr02g0151731 Lalb_Chr04g0262121 Lalb_Chr06g0168241 Lalb_Chr18g0057561 Lalb_Chr15g0088451 Lalb_Chr16g0386131 Lalb_Chr06g0163591 Lalb_Chr22g0349451 Lalb_Chr09g0325521 Lalb_Chr10g0104151 Lalb_Chr18g0053641 Lalb_Chr18g0047791 Lalb_Chr05g0218981 Lalb_Chr25g0284331 Lalb_Chr06g0170661 Lalb_Chr05g0214071
Lalb_Chr09g0323931 Lalb_Chr15g0078941 Lalb_Chr20g0108411 Lalb_Chr14g0370521 Lalb_Chr10g0098331 Lalb_Chr05g0220661 Lalb_Chr17g0340771 Lalb_Chr03g0028091 Lalb_Chr13g0295151 Lalb_Chr23g0266801 Lalb_Chr17g0341931 Lalb_Chr16g0384531 Lalb_Chr01g0005081 Lalb_Chr14g0368931 Lalb_Chr24g0399111 Lalb_Chr15g0085121 Lalb_Chr18g0057551 Lalb_Chr16g0379201 Lalb_Chr20g0113691 Lalb_Chr13g0302211 Lalb_Chr21g0313321 Lalb_Chr02g0149041 Lalb_Chr08g0234941 Lalb_Chr02g0151021 Lalb_Chr10g0099821
Lalb_Chr22g0358191 Lalb_Chr21g0311161 Lalb_Chr20g0119701 Lalb_Chr16g0388401 Lalb_Chr01g0023231 Lalb_Chr12g0197671 Lalb_Chr19g0136471 Lalb_Chr16g0381111 Lalb_Chr05g0220331

RNA biosynthesis > transcriptional regulation > MYB  transcription factor superfamily > transcription factor (REVEILLE) (12):
Lalb_Chr03g0034891 Lalb_Chr04g0251501 Lalb_Chr04g0259271 Lalb_Chr10g0096701 Lalb_Chr10g0100921 Lalb_Chr15g0076591 Lalb_Chr15g0085241 Lalb_Chr18g0044761 Lalb_Chr19g0130611 Lalb_Chr21g0314601 Lalb_Chr22g0353751 Lalb_Chr24g0398451

Identifier: 15.5.2
Parent bin: RNA biosynthesis > transcriptional regulation
Child terms with annotated genes: RNA biosynthesis > transcriptional regulation > MYB  transcription factor superfamily > transcription factor (MYB) (194); RNA biosynthesis > transcriptional regulation > MYB  transcription factor superfamily > transcription factor (MYB-related) (61); RNA biosynthesis > transcriptional regulation > MYB  transcription factor superfamily > transcription factor (GARP) (59); RNA biosynthesis > transcriptional regulation > MYB  transcription factor superfamily > transcription factor (REVEILLE) (12)
